Clusters of the STRING functional association network
Organism: Bacillus atrophaeus
Each line gives the genes, then the name.

AJF84393.1, AJF86198.1, AJF87796.1, fba-2, iolI, AJF86996.1, iolG, AJF86998.1, iolE, iolD, iolC, iolB, mmsA-2 -> Inositol phosphate metabolism
iolI, AJF86996.1, iolG, iolE, iolD, iolC, iolB -> Inositol catabolic process, and Xylose isomerase-like TIM barrel
AJF86199.1, rhaA, rhaU, rhaB, rhaD -> Rhamnose metabolism, and Class II Aldolase and Adducin N-terminal domain
gutB, gph, frk1, AJF83962.1, AJF87677.1, phy, AJF85491.1, AJF87286.1, AJF87287.1, AJF87288.1, AJF87289.1 -> Mixed, incl. Zinc-binding dehydrogenase, and Inositol monophosphatase family
AJF87677.1, AJF85491.1, AJF87287.1, AJF87288.1, AJF87289.1 -> Mixed, incl. Inositol monophosphatase family, and Gamma-aminobutyric acid metabolic process
AJF86186.1, gbsB, betB, AJF86189.1, AJF86190.1 -> Choline metabolic process, and Toxin catabolic process
AJF84235.1, AJF84237.1, AJF84238.1, AJF84239.1, AJF84240.1, AJF84241.1, AJF84242.1, glpK, AJF84244.1, AJF84279.1, AJF85243.1, ugpQ, ytpA, AJF87330.1, glpT -> Glycerol metabolic process, and Glycerophosphoryl diester phosphodiesterase family
AJF84242.1, glpK, AJF84244.1, AJF84279.1, AJF85243.1, ugpQ, ytpA -> Glycerophosphoryl diester phosphodiesterase family, and Glycerol catabolic process
AJF84237.1, AJF84238.1, AJF84239.1, AJF84240.1, AJF84241.1 -> Mixed, incl. Glycerol metabolism, and Carbon-nitrogen hydrolase
AJF83927.1, AJF83928.1, AJF84114.1, degA, AJF84405.1, uxaC, gph-2, AJF84524.1, uxaB, uxaA, AJF85383.1, kdgT, eda, AJF85385.1, AJF85386.1, kduI1, kduD, AJF85886.1, AJF86334.1, AJF87095.1, AJF87114.1, AJF87358.1, AJF87359.1, AJF87361.1, agcS-3, AJF87364.1, AJF87365.1, kdgD, aldHT, AJF87368.1, gudD, AJF87370.1, garD, AJF87623.1, AJF87624.1 -> Mixed, incl. Helix_turn_helix gluconate operon transcriptional repressor, and Uronic acid metabolic process
AJF84405.1, uxaC, gph-2, AJF84524.1, uxaB, uxaA, AJF85383.1, kdgT, eda, AJF85385.1, AJF85386.1, kduI1, kduD, AJF87361.1, agcS-3, AJF87364.1, AJF87365.1, kdgD, aldHT, AJF87368.1, gudD, garD -> Mixed, incl. Uronic acid metabolic process, and Ascorbate and aldarate metabolism
uxaC, gph-2, AJF84524.1, uxaB, uxaA, AJF85383.1, kdgT, eda, AJF85385.1, AJF85386.1, kduI1, kduD -> Mixed, incl. Uronic acid metabolic process, and Pectin metabolic process
uxaC, uxaB, uxaA, kduI1, kduD -> Uronic acid metabolic process, and Pectin metabolic process
AJF85383.1, kdgT, eda, AJF85385.1, AJF85386.1 -> Mixed, incl. DNA ligase (ATP) activity, and Metallocarboxypeptidase activity
AJF84405.1, AJF87361.1, agcS-3, AJF87364.1, AJF87365.1, kdgD, aldHT, AJF87368.1, gudD, garD -> Mixed, incl. Aldaric acid metabolic process, and Alanine transport
AJF84405.1, kdgD, AJF87368.1, gudD, garD -> Aldaric acid metabolic process, and Mandelate racemase / muconate lactonizing enzyme, C-terminal domain
AJF83927.1, AJF83928.1, AJF84114.1, degA, AJF85886.1, AJF86334.1, AJF87095.1, AJF87114.1, AJF87370.1, AJF87623.1, AJF87624.1 -> This entry represents the C-terminal ligand binding domain of many members of the GntR family. This domain probably binds to a range of effector molecules that regulate the transcription of genes through the action of the N-terminal DNA-binding ..., and The UbiC transcription regulator-associated (UTRA) domain is a conserved ligand-binding domain that has a similar fold to PUBMED:12757941. It is believed to modulate activity of bacterial transcription factors in response to binding small molecules.
AJF83927.1, AJF83928.1, AJF87095.1, AJF87114.1, AJF87370.1 -> This entry represents the C-terminal ligand binding domain of many members of the GntR family. This domain probably binds to a range of effector molecules that regulate the transcription of genes through the action of the N-terminal DNA-binding ...
AJF86550.1, ppaX, AJF86552.1, lgt, hprK -> Mixed, incl. Inorganic diphosphatase activity, and Regulation of carbohydrate metabolic process
AJF84032.1, AJF84033.1, AJF84034.1, AJF84035.1, AJF84036.1, AJF84037.1, AJF84038.1, AJF84039.1, AJF84040.1, AJF87666.1, AJF84041.1, yesR, AJF84043.1, rhgT, AJF84045.1, AJF84046.1, yesW, yesX, AJF84048.1, yesZ, AJF84050.1, lipO, AJF84052.1, AJF84053.1, pel, AJF87688.1, bglS, xynC, xynD, galM, abnA, AJF86104.1, AJF86105.1, AJF86106.1, AJF87771.1, yteR, AJF86108.1, AJF86109.1, AJF86110.1, AJF86118.1, yoaJ, AJF86269.1, AJF86333.1, frlD, AJF86336.1, AJF86337.1, AJF86338.1, frlB, pelC, AJF86908.1, AJF86948.1, pelB, yxiA, qdoI, AJF87661.1 -> Mixed, incl. Hydrolase activity, hydrolyzing O-glycosyl compounds, and Binding-protein-dependent transport system inner membrane component
AJF84040.1, AJF87666.1, AJF84041.1, yesR, AJF84043.1, rhgT, AJF84045.1, AJF84046.1, yesW, yesX, AJF84048.1, yesZ, AJF84050.1, lipO, AJF84052.1, AJF84053.1, pel, AJF87688.1, bglS, xynC, xynD, galM, abnA, AJF86104.1, AJF86105.1, AJF86106.1, AJF87771.1, yteR, AJF86108.1, AJF86109.1, AJF86110.1, AJF86118.1, yoaJ, AJF86269.1, AJF86333.1, frlD, AJF86336.1, AJF86337.1, AJF86338.1, frlB, pelC, AJF86908.1, AJF86948.1, pelB, yxiA, qdoI, AJF87661.1 -> Mixed, incl. Hydrolase activity, hydrolyzing O-glycosyl compounds, and Binding-protein-dependent transport system inner membrane component
yesR, AJF84043.1, rhgT, AJF84045.1, AJF84046.1, yesW, yesX, AJF84048.1, yesZ, AJF84050.1, pel, AJF87688.1, bglS, xynC, xynD, galM, abnA, AJF86118.1, yoaJ, AJF86269.1, pelC, AJF86948.1, pelB, yxiA, qdoI, AJF87661.1 -> Mixed, incl. Polysaccharide catabolic process, and GDSL-like Lipase/Acylhydrolase family
yesR, AJF84043.1, rhgT, AJF84045.1, AJF84046.1, yesW, yesX, AJF84048.1, AJF84050.1, pel, xynC, xynD, abnA, pelC, AJF86948.1, pelB, yxiA -> Mixed, incl. Polysaccharide catabolic process, and GDSL-like Lipase/Acylhydrolase family
yesX, AJF84048.1, AJF84050.1, pel, abnA, pelC, pelB -> Mixed, incl. Pectate lyase activity, and Arabinan endo-1,5-alpha-L-arabinosidase activity
atpC, atpD, atpG, atpA, atpH, atpF, atpE, atpB -> ATP synthesis
yesR, AJF84043.1, rhgT, AJF84045.1, AJF84046.1, yesW -> Mixed, incl. Glycosyl Hydrolase Family 88, and Protein of unknown function, DUF624
AJF87688.1, bglS, AJF86118.1, yoaJ, AJF86269.1, qdoI, AJF87661.1 -> Mixed, incl. Lytic transglycolase, and Deoxyribonuclease NucA/NucB
AJF84040.1, AJF87666.1, AJF84041.1, lipO, AJF84052.1, AJF84053.1, AJF86104.1, AJF86105.1, AJF86106.1, AJF87771.1, yteR, AJF86108.1, AJF86109.1, AJF86110.1, AJF86333.1, frlD, AJF86336.1, AJF86337.1, AJF86338.1, frlB, AJF86908.1 -> Mixed, incl. Bacterial extracellular solute-binding protein, and Binding-protein-dependent transport system inner membrane component
AJF84040.1, AJF87666.1, AJF84041.1, lipO, AJF84052.1, AJF84053.1, AJF86108.1, AJF86109.1, AJF86110.1, AJF86333.1, frlD, AJF86336.1, AJF86337.1, AJF86338.1, frlB, AJF86908.1 -> Bacterial extracellular solute-binding protein, and Binding-protein-dependent transport system inner membrane component
lipO, AJF84052.1, AJF84053.1, AJF86108.1, AJF86109.1, AJF86110.1 -> Bacterial extracellular solute-binding protein, and Binding-protein-dependent transport system inner membrane component
AJF86333.1, frlD, AJF86336.1, AJF86337.1, AJF86338.1, frlB -> Mixed, incl. TOBE domain, and L-glutamine aminotransferase activity
AJF86104.1, AJF86105.1, AJF86106.1, AJF87771.1, yteR -> Mixed, incl. Glycosyl Hydrolase Family 88, and Protein of unknown function, DUF624
AJF84035.1, AJF84036.1, AJF84037.1, AJF84038.1, AJF84039.1 -> Mixed, incl. Histidine kinase, and Protein of unknown function, DUF624
AJF84054.1, abjA, AJF85974.1, abfA, AJF85976.1, AJF85977.1, AJF85978.1, egsA, AJF85980.1, araD, araB, araA, aiiA, AJF85984.1, AJF85986.1, AJF86473.1, araR -> Mixed, incl. Arabinose metabolic process, and Response to starvation
AJF84054.1, abjA, abfA, AJF85976.1, AJF85977.1, AJF85978.1, egsA, AJF85980.1, araD, araB, araA -> Mixed, incl. Arabinose metabolic process, and Sugar-phosphatase activity
egsA, AJF85980.1, araD, araB, araA -> Arabinose catabolic process, and Sugar-phosphatase activity
AJF84160.1, AJF85125.1, AJF85807.1, AJF86529.1, AJF87430.1, cah, AJF87432.1 -> Mixed, incl. Barstar (barnase inhibitor), and Glucan catabolic process
AJF84183.1, AJF87675.1, AJF87680.1, AJF84357.1, AJF84438.1, AJF84443.1, AJF84481.1, AJF84785.1, AJF84786.1, AJF84797.1, AJF87707.1, cotE, AJF85283.1, AJF85683.1, AJF85693.1, AJF85694.1, AJF85725.1, AJF85726.1, AJF85739.1, AJF85746.1, spoVB, AJF85872.1, spoIVFB, spoIVFA, ysxE, spoVID, AJF85930.1, gerM, sspI, ytrH, AJF86029.1, AJF86094.1, ytkD, yutH, AJF86302.1, rsfA, gerQ, AJF87138.1, AJF87150.1, AJF87152.1, bofA, AJF87154.1, AJF87195.1, AJF87196.1, AJF87283.1, cwlJ -> Mostly uncharacterized, incl. Virion, and Metalloendopeptidase activity
AJF87675.1, AJF84443.1, AJF84797.1, cotE, AJF85683.1, AJF85693.1, AJF85694.1, AJF85739.1, spoVB, AJF85872.1, spoIVFB, spoIVFA, ysxE, spoVID, gerM, sspI, ytrH, AJF86029.1, yutH, AJF86302.1, rsfA, gerQ, AJF87138.1, AJF87154.1, AJF87195.1, AJF87196.1, AJF87283.1, cwlJ -> Mixed, incl. Virion, and Peptidase family M23
AJF84443.1, AJF85683.1, AJF85739.1, AJF85872.1, ysxE, spoVID, gerM, ytrH, AJF86029.1, yutH, AJF87138.1, AJF87154.1, AJF87195.1, AJF87196.1 -> Mixed, incl. Endospore-forming forespore, and ATPase binding
